KBase model GCF_000317635.1: Inorganic Ion Transport and Metabolism
Organism: Halothece sp. PCC 7418
8 reactions and 27 genes.
The model file names no subsystems; reactions are grouped by the subsystem or pathway that their identifiers have in BiGG, VMH, KEGG or MetaCyc, so a group may be only a fragment of its pathway.

reaction | equation | compartment | EC | gene rule | PMID
nitrite transport in via proton symport, reversible | H+ [extracellular space] + Nitrite [extracellular space] <=> H+ [cytosol] + Nitrite [cytosol] | several | - | PCC7418_RS11885 | -
Cadmium-translocating P-type ATPase | H2O [cytosol] + ATP [cytosol] + Cd2+ [cytosol] => ADP [cytosol] + Phosphate [cytosol] + H+ [cytosol] + Cd2+ [extracellular space] | several | 3.6.3.3, 3.6.3.46, 3.A.3.-.- | PCC7418_RS04090 and PCC7418_RS11290 and PCC7418_RS08475 and PCC7418_RS01685 | -
iron (II) transport via ABC system | H2O [cytosol] + ATP [cytosol] + Fe2+ [extracellular space] => ADP [cytosol] + Phosphate [cytosol] + H+ [cytosol] + Fe2+ [cytosol] | several | - | PCC7418_RS08335 and PCC7418_RS04115 and PCC7418_RS10055 | -
phosphate-transporting ATPase | H2O [cytosol] + ATP [cytosol] + Phosphate [extracellular space] <=> ADP [cytosol] + 2 Phosphate [cytosol] + H+ [cytosol] | several | 3.6.3.27, 3.A.1.7.-, 7.3.2.1 | PCC7418_RS16135 and PCC7418_RS09120 and PCC7418_RS16140 and PCC7418_RS00210 and PCC7418_RS08670 and PCC7418_RS08655 and PCC7418_RS01980 and PCC7418_RS16145 and PCC7418_RS08660 and PCC7418_RS08665 and PCC7418_RS09475 and PCC7418_RS16150 and PCC7418_RS09480 | -
zinc transport via ABC system | H2O [cytosol] + ATP [cytosol] + Zn2+ [extracellular space] => ADP [cytosol] + Phosphate [cytosol] + Zn2+ [cytosol] + H+ [cytosol] | several | 3.A.1.15.-, 7.2.2.s | PCC7418_RS12590 and PCC7418_RS02670 and PCC7418_RS02660 and PCC7418_RS17830 and PCC7418_RS02665 | -
sulfate-transporting ATPase | H2O [cytosol] + ATP [cytosol] + Sulfate [extracellular space] => ADP [cytosol] + Phosphate [cytosol] + Sulfate [cytosol] + H+ [cytosol] | several | 3.6.3.25 | PCC7418_RS16860 | -
ATP phosphohydrolase (ferric-ion-transporting) | H2O [cytosol] + ATP [cytosol] + fe3 [extracellular space] => ADP [cytosol] + Phosphate [cytosol] + H+ [cytosol] + fe3 [cytosol] | several | 3.6.3.30, 7.2.2.e | - | -
Mercury (Hg+2) ABC transporter | H2O [cytosol] + ATP [cytosol] + Hg2+ [cytosol] => ADP [cytosol] + Phosphate [cytosol] + H+ [cytosol] + Hg2+ [extracellular space] | several | - | PCC7418_RS01685 and PCC7418_RS11290 and PCC7418_RS08475 and PCC7418_RS04090 | -

Genes: PCC7418_RS11885, PCC7418_RS04090, PCC7418_RS11290, PCC7418_RS08475, PCC7418_RS01685, PCC7418_RS08335, PCC7418_RS04115, PCC7418_RS10055, PCC7418_RS16135, PCC7418_RS09120, PCC7418_RS16140, PCC7418_RS00210, PCC7418_RS08670, PCC7418_RS08655, PCC7418_RS01980, PCC7418_RS16145, PCC7418_RS08660, PCC7418_RS08665, PCC7418_RS09475, PCC7418_RS16150, PCC7418_RS09480, PCC7418_RS12590, PCC7418_RS02670, PCC7418_RS02660, PCC7418_RS17830, PCC7418_RS02665, PCC7418_RS16860